# Fatty acid degradation - Chromobacterium sp. ATCC 53434
KEGG pathway chro00071
Organism: Chromobacterium sp. ATCC 53434 (Prokaryotes > Bacteria > Betaproteobacteria > Chromobacterium)
Genes are placed on KEGG's reference pathway by orthology. The organism may not use every step.
Class: Metabolism > Lipid metabolism

beta-Oxidation (module M00087, partly present):
1. Palmitoyl-CoA => trans-Hexadec-2-enoyl-CoA. Palmitoyl-CoA + FAD <=> trans-Hexadec-2-enoyl-CoA + FADH2 (R01279, EC 1.3.99.-). Catalysed by acyl-CoA dehydrogenase: fadE (CXB49_08125).
2. trans-Hexadec-2-enoyl-CoA <=> (S)-3-Hydroxyhexadecanoyl-CoA. Reaction R04738. No gene is listed for this step.
3. (S)-3-Hydroxyhexadecanoyl-CoA <=> 3-Oxopalmitoyl-CoA. (S)-3-Hydroxyhexadecanoyl-CoA + NAD+ <=> 3-Oxopalmitoyl-CoA + NADH + H+ (R04737, EC 1.1.1.35). Catalysed by 3-hydroxyacyl-CoA dehydrogenase: CXB49_08140.
4. 3-Oxopalmitoyl-CoA <=> Tetradecanoyl-CoA + Acetyl-CoA. Tetradecanoyl-CoA + Acetyl-CoA <=> CoA + 3-Oxopalmitoyl-CoA (R03991, EC 2.3.1.16). Catalysed by acetyl-CoA acyltransferase: CXB49_08145.
5. Tetradecanoyl-CoA => trans-Tetradec-2-enoyl-CoA. Tetradecanoyl-CoA + FAD <=> trans-Tetradec-2-enoyl-CoA + FADH2 (R03990, EC 1.3.99.-). Catalysed by acyl-CoA dehydrogenase: fadE.
6. trans-Tetradec-2-enoyl-CoA <=> (S)-3-Hydroxytetradecanoyl-CoA. Reaction R04740. No gene is listed for this step.
7. (S)-3-Hydroxytetradecanoyl-CoA <=> 3-Oxotetradecanoyl-CoA. (S)-3-Hydroxytetradecanoyl-CoA + NAD+ <=> 3-Oxotetradecanoyl-CoA + NADH (R04739, EC 1.1.1.35). Catalysed by 3-hydroxyacyl-CoA dehydrogenase: CXB49_08140.
8. 3-Oxotetradecanoyl-CoA <=> Lauroyl-CoA + Acetyl-CoA. Lauroyl-CoA + Acetyl-CoA <=> CoA + 3-Oxotetradecanoyl-CoA (R03858, EC 2.3.1.16). Catalysed by acetyl-CoA acyltransferase: CXB49_08145.
9. Lauroyl-CoA => 2-trans-Dodecenoyl-CoA. Lauroyl-CoA + FAD <=> 2-trans-Dodecenoyl-CoA + FADH2 (R03857, EC 1.3.99.-). Catalysed by acyl-CoA dehydrogenase: fadE.
10. 2-trans-Dodecenoyl-CoA <=> (S)-3-Hydroxydodecanoyl-CoA. Reaction R04170. No gene is listed for this step.
11. (S)-3-Hydroxydodecanoyl-CoA <=> 3-Oxododecanoyl-CoA. (S)-3-Hydroxydodecanoyl-CoA + NAD+ <=> 3-Oxododecanoyl-CoA + NADH + H+ (R04741, EC 1.1.1.35). Catalysed by 3-hydroxyacyl-CoA dehydrogenase: CXB49_08140.
12. 3-Oxododecanoyl-CoA <=> Decanoyl-CoA + Acetyl-CoA. Decanoyl-CoA + Acetyl-CoA <=> CoA + 3-Oxododecanoyl-CoA (R04742, EC 2.3.1.16). Catalysed by acetyl-CoA acyltransferase: CXB49_08145.
13. Decanoyl-CoA => trans-Dec-2-enoyl-CoA. Decanoyl-CoA + FAD <=> trans-Dec-2-enoyl-CoA + FADH2 (R04754, EC 1.3.99.-). Catalysed by acyl-CoA dehydrogenase: fadE.
14. trans-Dec-2-enoyl-CoA <=> (S)-Hydroxydecanoyl-CoA. Reaction R04744. No gene is listed for this step.
15. (S)-Hydroxydecanoyl-CoA <=> 3-Oxodecanoyl-CoA. (S)-Hydroxydecanoyl-CoA + NAD+ <=> 3-Oxodecanoyl-CoA + NADH + H+ (R04743, EC 1.1.1.35). Catalysed by 3-hydroxyacyl-CoA dehydrogenase: CXB49_08140.
16. 3-Oxodecanoyl-CoA <=> Octanoyl-CoA + Acetyl-CoA. Octanoyl-CoA + Acetyl-CoA <=> CoA + 3-Oxodecanoyl-CoA (R03778, EC 2.3.1.16). Catalysed by acetyl-CoA acyltransferase: CXB49_08145.
17. Octanoyl-CoA => trans-Oct-2-enoyl-CoA. Octanoyl-CoA + FAD <=> trans-Oct-2-enoyl-CoA + FADH2 (R03777, EC 1.3.99.-). Catalysed by acyl-CoA dehydrogenase: fadE.
18. trans-Oct-2-enoyl-CoA <=> (S)-3-Hydroxyoctanoyl-CoA. Reaction R04746. No gene is listed for this step.
19. (S)-3-Hydroxyoctanoyl-CoA <=> 3-Oxooctanoyl-CoA. (S)-3-Hydroxyoctanoyl-CoA + NAD+ <=> 3-Oxooctanoyl-CoA + NADH + H+ (R04745, EC 1.1.1.35). Catalysed by 3-hydroxyacyl-CoA dehydrogenase: CXB49_08140.
20. 3-Oxooctanoyl-CoA <=> Hexanoyl-CoA + Acetyl-CoA. Hexanoyl-CoA + Acetyl-CoA <=> CoA + 3-Oxooctanoyl-CoA (R04747, EC 2.3.1.16). Catalysed by acetyl-CoA acyltransferase: CXB49_08145.
21. Hexanoyl-CoA => trans-Hex-2-enoyl-CoA. Hexanoyl-CoA + FAD <=> trans-Hex-2-enoyl-CoA + FADH2 (R04751, EC 1.3.99.-). Catalysed by acyl-CoA dehydrogenase: fadE.
22. trans-Hex-2-enoyl-CoA <=> (S)-Hydroxyhexanoyl-CoA. Reaction R04749. No gene is listed for this step.
23. (S)-Hydroxyhexanoyl-CoA <=> 3-Oxohexanoyl-CoA. (S)-Hydroxyhexanoyl-CoA + NAD+ <=> 3-Oxohexanoyl-CoA + NADH + H+ (R04748, EC 1.1.1.35). Catalysed by 3-hydroxyacyl-CoA dehydrogenase: CXB49_08140.
24. 3-Oxohexanoyl-CoA <=> Butanoyl-CoA + Acetyl-CoA. Acetyl-CoA + Butanoyl-CoA <=> CoA + 3-Oxohexanoyl-CoA (R01177, EC 2.3.1.16, 2.3.1.9). Catalysed by acetyl-CoA C-acetyltransferase: CXB49_07800, CXB49_12125; acetyl-CoA acyltransferase: CXB49_08145.
25. Butanoyl-CoA => Crotonoyl-CoA. Butanoyl-CoA + FAD <=> FADH2 + Crotonoyl-CoA (R01175, EC 1.3.99.-). Catalysed by acyl-CoA dehydrogenase: fadE.
26. Crotonoyl-CoA <=> (S)-3-Hydroxybutanoyl-CoA. Reaction R03026. No gene is listed for this step.
27. (S)-3-Hydroxybutanoyl-CoA <=> Acetoacetyl-CoA. (S)-3-Hydroxybutanoyl-CoA + NAD+ <=> Acetoacetyl-CoA + NADH + H+ (R01975, EC 1.1.1.35). Catalysed by 3-hydroxyacyl-CoA dehydrogenase: CXB49_08140.
28. Acetoacetyl-CoA <=> Acetyl-CoA. 2 Acetyl-CoA <=> CoA + Acetoacetyl-CoA (R00238, EC 2.3.1.16, 2.3.1.9). Catalysed by acetyl-CoA C-acetyltransferase: CXB49_07800, CXB49_12125; acetyl-CoA acyltransferase: CXB49_08145.

Further reactions:
- Hexadecanoic acid <=> Palmitoyl-CoA. ATP + Hexadecanoic acid + CoA <=> AMP + Palmitoyl-CoA + Diphosphate (R01280, EC 6.2.1.3). Catalysed by long-chain-fatty-acid---CoA ligase: CXB49_18130, CXB49_20175.
- Glutaryl-CoA => Crotonoyl-CoA. Glutaryl-CoA + FAD <=> FADH2 + Crotonoyl-CoA + CO2 (R02487, EC 1.3.8.6). Catalysed by glutaryl-CoA dehydrogenase: CXB49_01755.
- Primary alcohol <=> Aldehyde. Primary alcohol + NAD+ <=> Aldehyde + NADH + H+ (R00623, EC 1.1.1.1). Catalysed by S-(hydroxymethyl)glutathione dehydrogenase / alcohol dehydrogenase: CXB49_00600; acetaldehyde dehydrogenase / alcohol dehydrogenase: CXB49_16475; alcohol dehydrogenase: CXB49_08110.

Modules complete in this genome:
- beta-Oxidation, acyl-CoA synthesis (M00086)
